Proteasome - Neodiprion lecontei (redheaded pine sawfly)
KEGG pathway nlo03050
Organism: Neodiprion lecontei (redheaded pine sawfly) (Eukaryotes > Animals > Insects > Hymenoptera)
Derived from the reference map by orthology, which does not show that the pathway is active here.
Class: Genetic Information Processing > Folding, sorting and degradation

[Genes]
- Rpn3 (107222244): probable 26S proteasome non-ATPase regulatory subunit 3 [K03033]
- 107219482: 26S proteasome non-ATPase regulatory subunit 9 isoform X1 [K06693]
- Rpn5 (107223517): 26S proteasome non-ATPase regulatory subunit 12 [K03035]
- Rpn6 (107226056): 26S proteasome non-ATPase regulatory subunit 11 isoform X1 [K03036]
- Rpn7 (107226856): 26S proteasome non-ATPase regulatory subunit 6 isoform X1 [K03037]
- Rpn8 (107224564): 26S proteasome non-ATPase regulatory subunit 7 [K03038]
- Rpn9 (107217673): 26S proteasome non-ATPase regulatory subunit 13 [K03039]
- Rpn11 (107219436): 26S proteasome non-ATPase regulatory subunit 14 [K03030]
- Rpn12 (107226528): 26S proteasome non-ATPase regulatory subunit 8 [K03031]
- Sem1 (107226341): 26S proteasome complex subunit SEM1 [K10881]
- Rpn10 (107227761): 26S proteasome non-ATPase regulatory subunit 4 isoform X2 [K03029]
- Rpn1 (107221675): 26S proteasome non-ATPase regulatory subunit 2 [K03028]
- Rpn2 (107224754): 26S proteasome non-ATPase regulatory subunit 1 [K03032]
- Rpn13 (107227047): proteasomal ubiquitin receptor ADRM1 homolog isoform X1 [K06691]
- Rpt1 (107219848): 26S proteasome regulatory subunit 7 [K03061]
- Rpt2 (107216893): 26S proteasome regulatory subunit 4 [K03062]
- Rpt6 (107216604): 26S proteasome regulatory subunit 8 [K03066]
- Rpt4 (107217442): 26S proteasome regulatory subunit 10B [K03064]
- Rpt5 (107218344): 26S proteasome regulatory subunit 6A-B [K03065]
- Rpt3 (107221171): 26S proteasome regulatory subunit 6B [K03063]
- REG (107216513): proteasome activator complex subunit 3 isoform X1 [K06698]
- 107224314: proteasome activator complex subunit 4A [K06699]
- 107219069: proteasome subunit alpha type-6 [K02730; EC 3.4.25.1]
- Prosalpha2 (107218881): proteasome subunit alpha type-2 [K02726; EC 3.4.25.1]
- Prosalpha3 (107220201): proteasome subunit alpha type-4 [K02728; EC 3.4.25.1]
- Prosalpha4 (107223346): proteasome subunit alpha type-7 [K02731; EC 3.4.25.1]
- Prosalpha5 (107219720): proteasome subunit alpha type-5 isoform X2 [K02729; EC 3.4.25.1]
- Prosalpha6 (107225420): proteasome subunit alpha type-1 [K02725; EC 3.4.25.1]
- Prosalpha7 (107223409): proteasome subunit alpha type-3 [K02727; EC 3.4.25.1]
- Prosbeta1 (107219352): proteasome subunit beta type-6 [K02738; EC 3.4.25.1]
- Prosbeta2 (107221437): proteasome subunit beta type-7 [K02739; EC 3.4.25.1]
- Prosbeta3 (107224359): proteasome subunit beta type-3 [K02735; EC 3.4.25.1]
- 107220139: proteasome subunit beta type-2 [K02734; EC 3.4.25.1]
- Prosbeta5 (107227878): proteasome subunit beta type-5 [K02737; EC 3.4.25.1]
- Prosbeta6 (107226037): proteasome subunit beta type-1 [K02732; EC 3.4.25.1]
- Prosbeta7 (107218033): proteasome subunit beta type-4 [K02736; EC 3.4.25.1]
- PI31 (107227955): proteasome inhibitor PI31 subunit isoform X1 [K06700]
- Pomp (107219993): proteasome maturation protein [K11599]
